A KEGG organism pathway
Organism: Sphingobium fuliginis KK22 (Prokaryotes > Bacteria > Alphaproteobacteria > Sphingobium)
Derived from the reference map by orthology, which does not show that the pathway is active here.

## Reaction sequence 1
Step 1: L-Aspartate => 4-Phospho-L-aspartate. ATP + L-Aspartate <=> ADP + 4-Phospho-L-aspartate (R00480, EC 2.7.2.4). Catalysed by aspartate kinase: H5V43_09570.
Step 2: 4-Phospho-L-aspartate => L-Aspartate 4-semialdehyde. L-Aspartate 4-semialdehyde + Orthophosphate + NADP+ <=> 4-Phospho-L-aspartate + NADPH + H+ (R02291, EC 1.2.1.11). Catalysed by aspartate-semialdehyde dehydrogenase: H5V43_05780.
Step 3: L-Aspartate 4-semialdehyde => (2S,4S)-4-Hydroxy-2,3,4,5-tetrahydrodipicolinate. L-Aspartate 4-semialdehyde + Pyruvate <=> (2S,4S)-4-Hydroxy-2,3,4,5-tetrahydrodipicolinate + H2O (R10147, EC 4.3.3.7). Catalysed by 4-hydroxy-tetrahydrodipicolinate synthase: H5V43_15105, H5V43_22605.
Step 4: (2S,4S)-4-Hydroxy-2,3,4,5-tetrahydrodipicolinate => 2,3,4,5-Tetrahydrodipicolinate. 2,3,4,5-Tetrahydrodipicolinate + NAD+ + H2O <=> (2S,4S)-4-Hydroxy-2,3,4,5-tetrahydrodipicolinate + NADH + H+ (R04198, EC 1.17.1.8). Catalysed by 4-hydroxy-tetrahydrodipicolinate reductase: H5V43_06610. Alternatively: 2,3,4,5-Tetrahydrodipicolinate + NADP+ + H2O <=> (2S,4S)-4-Hydroxy-2,3,4,5-tetrahydrodipicolinate + NADPH + H+ (R04199, EC 1.17.1.8). Catalysed by 4-hydroxy-tetrahydrodipicolinate reductase: H5V43_06610.
Step 5: 2,3,4,5-Tetrahydrodipicolinate => N-Succinyl-2-L-amino-6-oxoheptanedioate. Succinyl-CoA + 2,3,4,5-Tetrahydrodipicolinate + H2O <=> CoA + N-Succinyl-2-L-amino-6-oxoheptanedioate (R04365, EC 2.3.1.117). Catalysed by 2,3,4,5-tetrahydropyridine-2,6-dicarboxylate N-succinyltransferase: dapD (H5V43_12790).
Step 6: N-Succinyl-2-L-amino-6-oxoheptanedioate <=> N-Succinyl-LL-2,6-diaminoheptanedioate. N-Succinyl-LL-2,6-diaminoheptanedioate + 2-Oxoglutarate <=> N-Succinyl-2-L-amino-6-oxoheptanedioate + L-Glutamate (R04475, EC 2.6.1.17). Catalysed by acetylornithine/N-succinyldiaminopimelate aminotransferase: H5V43_11570; N-succinyldiaminopimelate aminotransferase: H5V43_12495.
Step 7: N-Succinyl-LL-2,6-diaminoheptanedioate => LL-2,6-Diaminoheptanedioate. N-Succinyl-LL-2,6-diaminoheptanedioate + H2O <=> Succinate + LL-2,6-Diaminoheptanedioate (R02734, EC 3.5.1.18). Catalysed by succinyl-diaminopimelate desuccinylase: dapE (H5V43_00035).
Step 8: LL-2,6-Diaminoheptanedioate <=> meso-2,6-Diaminoheptanedioate (R02735, EC 5.1.1.7). Catalysed by diaminopimelate epimerase: H5V43_08920.
Step 9: meso-2,6-Diaminoheptanedioate => L-Lysine. meso-2,6-Diaminoheptanedioate <=> L-Lysine + CO2 (R00451, EC 4.1.1.20). Catalysed by diaminopimelate decarboxylase: H5V43_02670, lysA (H5V43_10435).

## Further reactions
  meso-2,6-Diaminoheptanedioate => UDP-N-acetylmuramoyl-L-alanyl-gamma-D-glutamyl-meso-2,6-diaminopimelate. ATP + UDP-N-acetylmuramoyl-L-alanyl-D-glutamate + meso-2,6-Diaminoheptanedioate <=> ADP + Orthophosphate + UDP-N-acetylmuramoyl-L-alanyl-gamma-D-glutamyl-meso-2,6-diaminopimelate (R02788, EC 6.3.2.13). Catalysed by UDP-N-acetylmuramoyl-L-alanyl-D-glutamate--2,6-diaminopimelate ligase: H5V43_10075.
  UDP-N-acetylmuramoyl-L-alanyl-gamma-D-glutamyl-meso-2,6-diaminopimelate => UDP-N-acetylmuramoyl-L-alanyl-D-glutamyl-6-carboxy-L-lysyl-D-alanyl-D-alanine. ATP + UDP-N-acetylmuramoyl-L-alanyl-gamma-D-glutamyl-meso-2,6-diaminopimelate + D-Alanyl-D-alanine <=> ADP + Orthophosphate + UDP-N-acetylmuramoyl-L-alanyl-D-glutamyl-6-carboxy-L-lysyl-D-alanyl-D-alanine (R04617, EC 6.3.2.10). Catalysed by UDP-N-acetylmuramoyl-tripeptide--D-alanyl-D-alanine ligase: H5V43_10070.
  L-Homoserine <=> L-Aspartate 4-semialdehyde. L-Homoserine + NAD+ <=> L-Aspartate 4-semialdehyde + NADH + H+ (R01773, EC 1.1.1.3). Catalysed by homoserine dehydrogenase: H5V43_15845.
  L-Homoserine <=> L-Aspartate 4-semialdehyde. L-Homoserine + NADP+ <=> L-Aspartate 4-semialdehyde + NADPH + H+ (R01775, EC 1.1.1.3). Catalysed by homoserine dehydrogenase: H5V43_15845.

The pathway described above: Lysine biosynthesis - Sphingobium fuliginis KK22
KEGG pathway sbar00300
Class: Metabolism > Amino acid metabolism

## Modules complete in this genome
  Lysine biosynthesis, succinyl-DAP pathway, aspartate => lysine (M00016)
